# RNA polymerase - Actinoalloteichus hoggarensis
KEGG pathway ahg03020
Organism: Actinoalloteichus hoggarensis (Prokaryotes > Bacteria > Actinomycetota > Actinoalloteichus)
The steps and any description are KEGG's general ones. This genome's genes are matched to them by orthology.
Class: Genetic Information Processing > Transcription

## Genes
* rpoB (AHOG_02780): DNA-directed RNA polymerase subunit beta [K03043; EC 2.7.7.6]
* rpoC (AHOG_02785): DNA-directed RNA polymerase subunit beta' [K03046; EC 2.7.7.6]
* rpoA (AHOG_03000): DNA-directed RNA polymerase subunit alpha [K03040; EC 2.7.7.6]
* rpoZ (AHOG_11530): DNA-directed RNA polymerase subunit omega [K03060; EC 2.7.7.6]
